MapMan bin: Protein biosynthesis > translation initiation > eIF2A-eIF5B initiator tRNA carrier complex
Species: Triticum aestivum
Database: MapMan bin assignment (PLAZA 5.0)
Identifier: 17.4.3
Parent bin: Protein biosynthesis > translation initiation
Child terms with annotated genes: Protein biosynthesis > translation initiation > eIF2A-eIF5B initiator tRNA carrier complex > component eIF2A (3); Protein biosynthesis > translation initiation > eIF2A-eIF5B initiator tRNA carrier complex > Met-tRNA positioning component eIF5B (6)

Protein biosynthesis > translation initiation > eIF2A-eIF5B initiator tRNA carrier complex > component eIF2A (3):
LOC123127646, LOC123144759, LOC123137412

Protein biosynthesis > translation initiation > eIF2A-eIF5B initiator tRNA carrier complex > Met-tRNA positioning component eIF5B (6):
LOC123070760, LOC123149224, LOC123149685, LOC123183378, LOC123183383, TraesCS7B03G1027900
